Beta oxidation of even-chain fatty acids (peroxisomal) in Loxodonta africana
Subsystem of 9785 (GEMsforTrophicLevels), a genome-scale metabolic model of Loxodonta africana. It holds 50 reactions and 9 genes.

1. HMR 3053
   12,15,18,21-tetracosatetraenoyl-CoA + 11 CoA + 11 H2O + 11 NAD+ + 7 O2 -> 12 acetyl-CoA + 11 H+ + 7 H2O2 + 11 NADH  (peroxisome)

2. HMR 3054
   (9Z,12Z,15Z,18Z,21Z)-tetracosapentaenoyl-CoA + 11 CoA + 11 H2O + 11 NAD+ + 6 O2 -> 12 acetyl-CoA + 11 H+ + 6 H2O2 + 11 NADH  (peroxisome)

3. HMR 3055
   (9Z,12Z,15Z,18Z)-tetracosatetraenoyl-CoA + 11 CoA + 11 H2O + 11 NAD+ + 11 O2 -> 12 acetyl-CoA + 3 H+ + 11 H2O2 + 11 NADH  (peroxisome)

4. Acyl Coenzyme A Oxidase, EC 1.3.3.6
   hexacosanoyl-CoA + O2 -> (2E)-hexacosenoyl-CoA + H2O2  (peroxisome)
   Genes: ACOX1 or ACOX3
   Evidence: PMID 7876265, 17458872

5. Enoyl Coenzyme A Hydratase, EC 4.2.1.17
   (2E)-hexacosenoyl-CoA + H2O -> 3-hydroxyhexacosanoyl-CoA  (peroxisome)
   Genes: ECI2 and ECI1 and HADHA and EHHADH
   Evidence: PMID 16385454, 8902629, 9089413

6. 3-Hydroxyacyl Coenzyme A Dehydrogenase, EC 1.1.1.35, 1.1.1.211
   3-hydroxyhexacosanoyl-CoA + NAD+ -> 3-oxohexacosanoyl-CoA + H+ + NADH  (peroxisome)
   Genes: ACAA1 and EHHADH and HSD17B4
   Evidence: PMID 16385454, 8902629, 9089413

7. HMR_3060, EC 2.3.1.16
   3-oxohexacosanoyl-CoA + CoA -> acetyl-CoA + tetracosanoyl-CoA  (peroxisome)
   Genes: ACAA1 and MYO5B
   Evidence: PMID 1679347

8. Acyl Coenzyme A Oxidase, EC 1.3.3.6
   O2 + tetracosanoyl-CoA -> (2E)-tetracosenoyl-CoA + H2O2  (peroxisome)
   Genes: ACOX1 or ACOX3

9. Enoyl Coenzyme A Hydratase, EC 4.2.1.17
   (2E)-tetracosenoyl-CoA + H2O -> 3-hydroxytetracosanoyl-CoA  (peroxisome)
   Genes: ECI2 and ECI1 and HADHA and EHHADH

10. 3-Hydroxyacyl Coenzyme A Dehydrogenase, EC 1.1.1.35, 1.1.1.211
   3-hydroxytetracosanoyl-CoA + NAD+ -> 3-oxotetracosanoyl-CoA + H+ + NADH  (peroxisome)
   Genes: ACAA1 and EHHADH and HSD17B4

11. Acetyl Coenzyme A C-Acyltransferase, EC 2.3.1.16
   3-oxotetracosanoyl-CoA + CoA -> acetyl-CoA + docosanoyl-CoA  (peroxisome)
   Genes: ACAA1 and MYO5B

12. Acyl Coenzyme A Oxidase, EC 1.3.3.6
   docosanoyl-CoA + O2 -> (2E)-docosenoyl-CoA + H2O2  (peroxisome)
   Genes: ACOX1 or ACOX3

13. Enoyl Coenzyme A Hydratase, EC 4.2.1.17
   (2E)-docosenoyl-CoA + H2O -> 3-hydroxydocosanoyl-CoA  (peroxisome)
   Genes: ECI2 and ECI1 and HADHA and EHHADH

14. 3-Hydroxyacyl Coenzyme A Dehydrogenase, EC 1.1.1.35, 1.1.1.211
   3-hydroxydocosanoyl-CoA + NAD+ -> 3-oxodocosanoyl-CoA + H+ + NADH  (peroxisome)
   Genes: ACAA1 and EHHADH and HSD17B4

15. Acetyl Coenzyme A C-Acyltransferase, EC 2.3.1.16
   3-oxodocosanoyl-CoA + CoA -> acetyl-CoA + eicosanoyl-CoA  (peroxisome)
   Genes: ACAA1 and MYO5B

16. Acyl Coenzyme A Oxidase, EC 1.3.3.6
   eicosanoyl-CoA + O2 -> (2E)-eicosenoyl-CoA + H2O2  (peroxisome)
   Genes: ACOX1 or ACOX3

17. Enoyl Coenzyme A Hydratase, EC 4.2.1.17
   (2E)-eicosenoyl-CoA + H2O -> 3-hydroxyeicosanoyl-CoA  (peroxisome)
   Genes: ECI2 and ECI1 and HADHA and EHHADH

18. 3-Hydroxyacyl Coenzyme A Dehydrogenase, EC 1.1.1.35, 1.1.1.211
   3-hydroxyeicosanoyl-CoA + NAD+ -> 3-oxoeicosanoyl-CoA + H+ + NADH  (peroxisome)
   Genes: ACAA1 and EHHADH and HSD17B4

19. Acetyl Coenzyme A C-Acyltransferase, EC 2.3.1.16
   3-oxoeicosanoyl-CoA + CoA -> acetyl-CoA + stearoyl-CoA  (peroxisome)
   Genes: ACAA1 and MYO5B

20. HMR_3074, EC 1.3.3.6
   O2 + stearoyl-CoA -> (2E)-octadecenoyl-CoA + H2O2  (peroxisome)
   Genes: ACOX1 or ACOX3

21. Enoyl Coenzyme A Hydratase, EC 4.2.1.17
   (2E)-octadecenoyl-CoA + H2O -> 3-hydroxyoctadecanoyl-CoA  (peroxisome)
   Genes: ECI2 and ECI1 and HADHA and EHHADH

22. 3-Hydroxyacyl Coenzyme A Dehydrogenase, EC 1.1.1.35, 1.1.1.211
   3-hydroxyoctadecanoyl-CoA + NAD+ -> 3-oxooctadecanoyl-CoA + H+ + NADH  (peroxisome)
   Genes: ACAA1 and EHHADH and HSD17B4

23. HMR_3077, EC 2.3.1.16
   3-oxooctadecanoyl-CoA + CoA -> acetyl-CoA + palmitoyl-CoA  (peroxisome)
   Genes: ACAA1 and MYO5B

24. HMR_3078, EC 1.3.3.6
   O2 + palmitoyl-CoA -> (2E)-hexadecenoyl-CoA + H2O2  (peroxisome)
   Genes: ACOX1 or ACOX3
   Evidence: PMID 17603022, 6240978, 7876265

25. HMR_3079, EC 4.2.1.17
   (2E)-hexadecenoyl-CoA + H2O -> (S)-3-hydroxyhexadecanoyl-CoA  (peroxisome)
   Genes: ECI2 and ECI1 and HADHA and EHHADH
   Evidence: PMID 8012501, 8188243

26. HMR_3080, EC 1.1.1.35, 1.1.1.211
   (S)-3-hydroxyhexadecanoyl-CoA + NAD+ -> 3-oxopalmitoyl-CoA + H+ + NADH  (peroxisome)
   Genes: ACAA1 and EHHADH and HSD17B4
   Evidence: PMID 10231530, 10329704, 1550553, 1651711, 7150615, 8188243, 8687463, 9553139

27. HMR_3081, EC 2.3.1.16
   3-oxopalmitoyl-CoA + CoA -> acetyl-CoA + myristoyl-CoA  (peroxisome)
   Genes: ACAA1 and MYO5B
   Evidence: PMID 10706581, 1121274, 1679347, 3194209, 6378901, 8241273

28. HMR_3082, EC 1.3.3.6
   myristoyl-CoA + O2 -> (2E)-tetradecenoyl-CoA + H2O2  (peroxisome)
   Genes: ACOX1 or ACOX3
   Evidence: PMID 17603022, 6240978, 7876265

29. HMR_3083, EC 4.2.1.17
   (2E)-tetradecenoyl-CoA + H2O -> (S)-3-hydroxytetradecanoyl-CoA  (peroxisome)
   Genes: ECI2 and ECI1 and HADHA and EHHADH
   Evidence: PMID 8012501, 8188243

30. HMR_3084, EC 1.1.1.35, 1.1.1.211
   (S)-3-hydroxytetradecanoyl-CoA + NAD+ -> 3-oxotetradecanoyl-CoA + H+ + NADH  (peroxisome)
   Genes: ACAA1 and EHHADH and HSD17B4
   Evidence: PMID 10231530, 10329704, 1550553, 1651711, 7150615, 8188243, 8687463, 9553139

31. HMR_3085, EC 2.3.1.16
   3-oxotetradecanoyl-CoA + CoA -> acetyl-CoA + lauroyl-CoA  (peroxisome)
   Genes: ACAA1 and MYO5B
   Evidence: PMID 1121274, 1679347, 3194209, 6378901, 8241273

32. HMR_3086, EC 1.3.3.6
   lauroyl-CoA + O2 -> (2E)-dodecenoyl-CoA + H2O2  (peroxisome)
   Genes: ACOX1 or ACOX3
   Evidence: PMID 17603022, 6240978, 7876265

33. HMR_3087, EC 4.2.1.17
   (2E)-dodecenoyl-CoA + H2O -> (S)-3-hydroxydodecanoyl-CoA  (peroxisome)
   Genes: ECI2 and ECI1 and HADHA and EHHADH
   Evidence: PMID 8012501, 8188243

34. HMR_3088, EC 1.1.1.35, 1.1.1.211
   (S)-3-hydroxydodecanoyl-CoA + NAD+ -> 3-oxododecanoyl-CoA + H+ + NADH  (peroxisome)
   Genes: ACAA1 and EHHADH and HSD17B4
   Evidence: PMID 10231530, 10329704, 1550553, 1651711, 7150615, 8188243, 8687463, 9553139

35. HMR_3089, EC 2.3.1.16
   3-oxododecanoyl-CoA + CoA -> acetyl-CoA + decanoyl-CoA  (peroxisome)
   Genes: ACAA1 and MYO5B
   Evidence: PMID 1121274, 1679347, 3194209, 6378901, 8241273

36. HMR_3090, EC 1.3.3.6
   decanoyl-CoA + O2 -> (2E)-decenoyl-CoA + H2O2  (peroxisome)
   Genes: ACOX1 or ACOX3
   Evidence: PMID 17603022, 6240978, 7876265

37. HMR_3091, EC 4.2.1.17
   (2E)-decenoyl-CoA + H2O -> (S)-hydroxydecanoyl-CoA  (peroxisome)
   Genes: ECI2 and ECI1 and HADHA and EHHADH
   Evidence: PMID 8012501, 8188243

38. HMR_3092, EC 1.1.1.35, 1.1.1.211
   (S)-hydroxydecanoyl-CoA + NAD+ -> 3-oxodecanoyl-CoA + H+ + NADH  (peroxisome)
   Genes: ACAA1 and EHHADH and HSD17B4
   Evidence: PMID 10231530, 10329704, 1550553, 1651711, 7150615, 8188243, 8687463, 9553139

39. HMR_3093, EC 2.3.1.16
   3-oxodecanoyl-CoA + CoA -> acetyl-CoA + octanoyl-CoA  (peroxisome)
   Genes: ACAA1 and MYO5B
   Evidence: PMID 1121274, 1679347, 3194209, 6378901, 8241273

40. Acyl Coenzyme A Oxidase, EC 1.3.3.6
   O2 + octanoyl-CoA -> (2E)-octenoyl-CoA + H2O2  (peroxisome)
   Genes: ACOX1 or ACOX3
   Evidence: PMID 13295225, 3597357

41. Enoyl Coenzyme A Hydratase, EC 4.2.1.17
   (2E)-octenoyl-CoA + H2O -> (S)-hydroxyoctanoyl-CoA  (peroxisome)
   Genes: ECI2 and ECI1 and HADHA and EHHADH
   Evidence: PMID 8012501, 8188243, 13295248

42. 3-Hydroxyacyl Coenzyme A Dehydrogenase, EC 1.1.1.35, 1.1.1.211
   (S)-hydroxyoctanoyl-CoA + NAD+ -> 3-oxooctanoyl-CoA + H+ + NADH  (peroxisome)
   Genes: ACAA1 and EHHADH and HSD17B4
   Evidence: PMID 10231530, 10329704, 1550553, 1651711, 7150615, 8188243, 8687463, 9553139

43. Acetyl Coenzyme A C-Acyltransferase, EC 2.3.1.16
   3-oxooctanoyl-CoA + CoA -> acetyl-CoA + hexanoyl-CoA  (peroxisome)
   Genes: ACAA1 and MYO5B
   Evidence: PMID 1121274, 1679347, 3194209, 6378901, 8241273, 1550553

44. Acyl Coenzyme A Oxidase, EC 1.3.3.6
   hexanoyl-CoA + O2 -> (2E)-hexenoyl-CoA + H2O2  (peroxisome)
   Genes: ACOX1 or ACOX3
   Evidence: PMID 13295225, 3597357

45. Enoyl Coenzyme A Hydratase, EC 4.2.1.17
   (2E)-hexenoyl-CoA + H2O -> (S)-hydroxyhexanoyl-CoA  (peroxisome)
   Genes: ECI2 and ECI1 and HADHA and EHHADH
   Evidence: PMID 8012501, 8188243

46. 3-Hydroxyacyl Coenzyme A Dehydrogenase, EC 1.1.1.35, 1.1.1.211
   (S)-hydroxyhexanoyl-CoA + NAD+ -> 3-oxohexanoyl-CoA + H+ + NADH  (peroxisome)
   Genes: ACAA1 and EHHADH and HSD17B4
   Evidence: PMID 10231530, 10329704, 1550553, 1651711, 7150615, 8188243, 8687463, 9553139

47. Acetyl Coenzyme A C-Acyltransferase, EC 2.3.1.16
   3-oxohexanoyl-CoA + CoA -> acetyl-CoA + butyryl-CoA  (peroxisome)
   Genes: ACAA1 and MYO5B
   Evidence: PMID 10806397, 1121274, 1679347, 1735445, 1979337, 2048733, 3194209, 6378901, 8241273, 1550553

48. Acyl Coenzyme A Oxidase, EC 1.3.3.6
   butyryl-CoA + O2 -> crotonyl-CoA + H2O2  (peroxisome)
   Genes: ACOX1 or ACOX3
   Evidence: PMID 13295225, 3597357

49. HMR_3103, EC 4.2.1.17
   crotonyl-CoA + H2O -> (S)-3-hydroxybutyryl-CoA  (peroxisome)
   Genes: ECI2 and ECI1 and HADHA and EHHADH
   Evidence: PMID 1735445, 8012501, 8188243, 13295248

50. HMR_3104, EC 1.1.1.35, 1.1.1.211
   (S)-3-hydroxybutyryl-CoA + NAD+ -> acetoacetyl-CoA + H+ + NADH  (peroxisome)
   Genes: ACAA1 and EHHADH and HSD17B4
   Evidence: PMID 10231530, 10329704, 1651711, 1735445, 6773478, 7150615, 8188243, 8687463, 9553139